Organism: Actinidia chinensis
Source: MapMan bin assignment (PLAZA 5.0)

Genes assigned to this bin (2):
- Actinidia12792
- Actinidia33439

MapMan bin: Protein biosynthesis > ribosome biogenesis > large ribosomal subunit (LSU) > LSU proteome > component RPL27
Identifier: 17.1.2.1.27
Parent bin: Protein biosynthesis > ribosome biogenesis > large ribosomal subunit (LSU) > LSU proteome
